Organism: Paracoccus haematequi. Proteins placed by automatic annotation (unreviewed entries).

Sub-pathway: 2-oxobutanoate from L-threonine
Step 1 of 1: threonine ammonia-lyase (EC 4.3.1.19). Genes: ilvA (PARHAE_03437, A0A3S5D495)
  L-threonine = 2-oxobutanoate + NH4(+) [RHEA:22108]

Sub-pathway: L-isoleucine from 2-oxobutanoate
Step 1 of 4: acetolactate synthase (EC 2.2.1.6). Genes: ilvI (PARHAE_00224, A0A3S4DTN1), ilvH (PARHAE_00225, A0A447IHU3)
  2 pyruvate + H(+) = (2S)-2-acetolactate + CO2 [RHEA:25249]
Step 2 of 4: ketol-acid reductoisomerase (NADP(+)) (EC 1.1.1.86); ketol-acid reductoisomerase [NAD(P)(+)] (EC 1.1.1.383). Genes: ilvC (PARHAE_00046, A0A3S4CVP7)
  (2R)-2,3-dihydroxy-3-methylbutanoate + NADP(+) = (2S)-2-acetolactate + NADPH + H(+) [RHEA:22068]
  (2R,3R)-2,3-dihydroxy-3-methylpentanoate + NADP(+) = (S)-2-ethyl-2-hydroxy-3-oxobutanoate + NADPH + H(+) [RHEA:13493]
Step 3 of 4: dihydroxy-acid dehydratase (EC 4.2.1.9). Genes: ilvD (PARHAE_00455, A0A447IIH6)
  (2R,3R)-2,3-dihydroxy-3-methylpentanoate = (S)-3-methyl-2-oxopentanoate + H2O [RHEA:27694]
  (2R)-2,3-dihydroxy-3-methylbutanoate = 3-methyl-2-oxobutanoate + H2O [RHEA:24809]
Step 4 of 4: branched-chain-amino-acid transaminase (EC 2.6.1.42). Genes: ilvE_1 (PARHAE_01277, A0A447IKP2)
  L-leucine + 2-oxoglutarate = 4-methyl-2-oxopentanoate + L-glutamate [RHEA:18321]
  L-valine + 2-oxoglutarate = 3-methyl-2-oxobutanoate + L-glutamate [RHEA:24813]
  L-isoleucine + 2-oxoglutarate = (S)-3-methyl-2-oxopentanoate + L-glutamate [RHEA:24801]

Pathway: L-isoleucine biosynthesis (amino-acid biosynthesis) in Paracoccus haematequi.
